Pathway: Wnt signaling pathway - Macrobrachium nipponense (oriental river prawn)
KEGG pathway mnz04310
Organism: Macrobrachium nipponense (oriental river prawn) (Eukaryotes > Animals > other Arthropods > Crustaceans)
Projected from a reference pathway through KEGG orthologs, so not all of it need apply to this organism.
Class: Environmental Information Processing > Signal transduction

Wnt proteins are secreted morphogens that are required for basic developmental processes, such as cell-fate specification, progenitor-cell proliferation and the control of asymmetric cell division, in many different species and organs. There are at least three different Wnt pathways: the canonical pathway, the planar cell polarity (PCP) pathway and the Wnt/Ca2+ pathway. In the canonical Wnt pathway, the major effect of Wnt ligand binding to its receptor is the stabilization of cytoplasmic beta-catenin through inhibition of the bea-catenin degradation complex. Beta-catenin is then free to enter the nucleus and activate Wnt-regulated genes through its interaction with TCF (T-cell factor) family transcription factors and concomitant recruitment of coactivators. Planar cell polarity (PCP) signaling leads to the activation of the small GTPases RHOA (RAS homologue gene-family member A) and RAC1, which activate the stress kinase JNK (Jun N-terminal kinase) and ROCK (RHO-associated coiled-coil-containing protein kinase 1) and leads to remodelling of the cytoskeleton and changes in cell adhesion and motility. WNT-Ca2+ signalling is mediated through G proteins and phospholipases and leads to transient increases in cytoplasmic free calcium that subsequently activate the kinase PKC (protein kinase C) and CAMKII (calcium calmodulin mediated kinase II) and the phosphatase calcineurin.

## Interactions and regulation (reference wiring, genes placed by orthology)
- Key: -> activation, -| inhibition, => induced expression, =| repressed expression, --- binding, -+- dissociation, ..> indirect effect, -/- lost interaction, ... state change.
- por -> Wnt2 group (Wnt2, 135215401 [WNT2], 135210388 [WNT4], 135196339 [WNT5], 135216759 [WNT5], 135209553 [WNT8], 135224523 [WNT9], 135224166 [WNT10], 135202947 [WNT16], 135224205 [WNT1])
- Wnt2 group -> fz group (fz, 135222796 [FZD4], 135218529 [FZD5_8], 135212113 [FZD9_10]); arr
- arr --- fz group
- fz group ..> 135202473 [DVL]
- 135202473 [DVL] -| 135212390 [GSK3B]/135212501 [GSK3B]
- 135202473 [DVL] --- CkIIalpha/CkIIbeta
- 135212390 [GSK3B]/135212501 [GSK3B] -| arm (phosphorylation)
- arm -> pan
- pan => 135196178 [MYC]; 135200814 [JUN]; 135220717 [CCND2]/135207636 [CCND2]
- 135209913 [NOTUM]/135210156 [NOTUM] -| Wnt2 group
- 135212195 [FRZB]/135202592 [SFRP5] -| Wnt2 group; fz group
- Pka-C1 --- Psn
- Pka-C1 -| 135212390 [GSK3B]/135212501 [GSK3B]
- Pka-C1 phosphorylates arm
- Psn -> arm
- 135200964 [CSNK1A] --- arm
- Sirt1 -| arm
- pont --- pan; arm
- Med -> pan
- nej --- pan
- nmo -| pan (phosphorylation)
- 135218287 [WIF1] -| Wnt2 group
- 135212583 [BAMBI] -> arr; fz group (binding/association)
- 135212583 [BAMBI] -> 135202473 [DVL]
- 135213220 [APCDD1]/135213005 [APCDD1] -| Wnt2 group; arr
- 135218536 [NKD] -> 135202473 [DVL]
- 135218536 [NKD] -| 135202473 [DVL]
- 135202473 [DVL] ..> Mtl group (Mtl, 135216984 [RAC1], 135205472 [RAC1], 135225756 [RAC1])
- 135202473 [DVL] --- Vang
- Mtl group -> bsk
- 135222417 [SIAH1] --- 135210894 [CACYBP]; arm
- 135210894 [CACYBP] --- 135219091 [SKP1]
- 135219091 [SKP1] --- ebi
- ebi ubiquitinates arm
- slmb ubiquitinates arm
- slmb --- 135219091 [SKP1]
- 135219091 [SKP1] --- Cul1
- Cul1 --- Roc1a
- CtBP -| pan
- gro/135199491 [GRO] -| pan
- 135223702 [CTNND2] -| pan
- Rho1 ..> bsk
- Rho1 -+- DAAM
- DAAM --- 135202473 [DVL]
- fz group --- dlp; 135222716 [ROR1]/135226370 [ROR1]; 135215217 [RYK] group (135215217 [RYK], 135215221 [RYK], 135215725 [RYK], 135215728 [RYK], 135211981 [RYK], 135226360 [RYK])
- 135221980 [INVS]/135221981 [INVS] --- 135202473 [DVL]
- 135196339 [WNT5]/135216759 [WNT5] -> fz group
- fz group ..> norpA/Plc21C
- norpA/Plc21C is linked to CaMKII, 135205212 [PPP3C]/135220565 [PPP3R] and 135222048 [PRKCA] via Calcium cation

## Genes
- por (135224006): protein-serine O-palmitoleoyltransferase porcupine-like [K00181; EC 2.3.1.250]
- 135224205: protein Wnt-1-like [K03209]
- 135215401: protein Wnt-2b-A-like [K00182]
- 135210388: uncharacterized protein LOC135210388 [K00408]
- 135196339: protein Wnt-5b-like [K00444]
- 135216759: protein Wnt-4-like [K00444]
- Wnt2 (135208735): protein Wnt-7b-like [K00572]
- 135209553: protein Wnt-8a-like [K00714]
- 135224523: protein Wnt-9b-like [K01064]
- 135224166: protein Wnt-4-like isoform X1 [K01357]
- 135202947: protein Wnt-16-like isoform X1 [K01558]
- 135209913: LOW QUALITY PROTEIN: palmitoleoyl-protein carboxylesterase NOTUM-like [K19882; EC 3.1.1.98]
- 135210156: palmitoleoyl-protein carboxylesterase NOTUM-like [K19882; EC 3.1.1.98]
- 135218287: uncharacterized protein LOC135218287 isoform X1 [K01691]
- 135212195: secreted frizzled-related protein 3-like [K25481]
- 135202592: secreted frizzled-related protein 5-like isoform X1 [K02222]
- rk (135199877): leucine-rich repeat-containing G-protein coupled receptor 5-like isoform X1 [K08399]
- fz (135207286): frizzled-2-like [K02432]
- 135222796: frizzled-4-like [K02354]
- 135218529: frizzled-8-like [K02375]
- 135212113: frizzled-9-like isoform X1 [K02842]
- arr (135209032): low-density lipoprotein receptor-related protein 6-like [K03068]
- 135212583: uncharacterized protein LOC135212583 [K10162]
- 135213220: protein APCDD1-like [K25812]
- 135213005: LOW QUALITY PROTEIN: protein APCDD1-like [K25812]
- 135205823: casein kinase I-like isoform X1 [K08960; EC 2.7.11.1]
- 135202473: segment polarity protein dishevelled homolog DVL-3-like [K02353]
- CkIIalpha (135221973): casein kinase II subunit alpha isoform X1 [K03097; EC 2.7.11.1]
- CkIIbeta (135221968): casein kinase II subunit beta isoform X1 [K03115]
- 135218536: protein naked cuticle homolog 1-like [K03213]
- 135212390: glycogen synthase kinase-3 beta-like [K03083; EC 2.7.11.26]
- 135212501: LOW QUALITY PROTEIN: glycogen synthase kinase-3 beta-like [K03083; EC 2.7.11.26]
- arm (135210782): armadillo segment polarity protein-like [K02105]
- 135200964: casein kinase I [K08957; EC 2.7.11.1]
- pan (135198615): protein pangolin, isoforms A/H/I/S-like [K04491]
- 135196888: colorectal mutant cancer protein-like isoform X1 [K26734]
- Sirt1 (135205672): NAD-dependent deacetylase sir2D-like isoform X1 [K11411; EC 2.3.1.286]
- CtBP (135221846): C-terminal-binding protein-like isoform X1 [K04496; EC 1.1.1.428]
- gro (135199484): LOW QUALITY PROTEIN: protein groucho-like [K04497]
- 135199491: protein groucho-like [K04497]
- 135223702: LOW QUALITY PROTEIN: uncharacterized protein LOC135223702 [K23491]
- nej (135222704): LOW QUALITY PROTEIN: histone acetyltransferase p300-like [K04498; EC 2.3.1.48]
- pont (135206043): ruvB-like 1 isoform X1 [K04499; EC 5.6.2.4]
- Med (135217868): mothers against decapentaplegic homolog 4-like isoform X1 [K04501]
- nmo (135220483): serine/threonine-protein kinase NLK2-like isoform X1 [K04468; EC 2.7.11.24]
- 135196178: myc proto-oncogene protein-like [K04377]
- 135200814: transcription factor Jun-like [K04448]
- 135220717: G1/S-specific cyclin-D2-like [K10151]
- 135207636: G1/S-specific cyclin-D2-like [K10151]
- Psn (135221895): presenilin-1-like [K04505; EC 3.4.23.-]
- Pka-C1 (135216326): cAMP-dependent protein kinase catalytic subunit 1 isoform X1 [K04345; EC 2.7.11.11]
- 135222417: E3 ubiquitin-protein ligase Siah1-like isoform X1 [K04506; EC 2.3.2.27]
- 135210894: calcyclin-binding protein-like [K04507]
- 135219091: S-phase kinase-associated protein 1 [K03094]
- ebi (135195070): F-box-like/WD repeat-containing protein TBL1XR1 [K04508]
- slmb (135223472): beta-TrCP-like isoform X1 [K03362]
- Cul1 (135201650): cullin-1-like isoform X1 [K03347]
- Roc1a (135202188): RING-box protein 1A [K03868; EC 2.3.2.32]
- dlp (135205743): glypican-4-like [K08110]
- 135222716: tyrosine-protein kinase transmembrane receptor Ror-like isoform X1 [K05122; EC 2.7.10.1]
- 135226370: tyrosine-protein kinase transmembrane receptor Ror-like [K05122; EC 2.7.10.1]
- 135215217: tyrosine-protein kinase Dnt-like isoform X1 [K05128; EC 2.7.10.1]
- 135215221: tyrosine-protein kinase RYK-like [K05128; EC 2.7.10.1]
- 135215725: tyrosine-protein kinase Drl-like [K05128; EC 2.7.10.1]
- 135215728: tyrosine-protein kinase RYK-like [K05128; EC 2.7.10.1]
- 135211981: tyrosine-protein kinase RYK-like [K05128; EC 2.7.10.1]
- 135226360: tyrosine-protein kinase RYK-like isoform X1 [K05128; EC 2.7.10.1]
- Vang (135202465): vang-like protein 2 [K04510]
- 135221980: inversin-like [K19626]
- 135221981: inversin-like [K19626]
- DAAM (135208738): LOW QUALITY PROTEIN: disheveled-associated activator of morphogenesis 2-like [K04512]
- Rho1 (135225791): LOW QUALITY PROTEIN: ras-like GTP-binding protein Rho1 [K04513]
- 135216984: ras-related protein ced-10-like isoform X1 [K04392]
- Mtl (135203725): ras-related C3 botulinum toxin substrate 1-like [K04392]
- 135205472: rho-related protein racB-like [K04392]
- 135225756: ras-related C3 botulinum toxin substrate 1 isoform X1 [K04392]
- bsk (135196905): stress-activated protein kinase JNK-like isoform X1 [K04440; EC 2.7.11.24]
- norpA (135207246): 1-phosphatidylinositol 4,5-bisphosphate phosphodiesterase-like isoform X1 [K05858; EC 3.1.4.11]
- Plc21C (135210724): 1-phosphatidylinositol 4,5-bisphosphate phosphodiesterase classes I and II-like isoform X1 [K05858; EC 3.1.4.11]
- CaMKII (135197228): calcium/calmodulin-dependent protein kinase type II alpha chain-like isoform X1 [K04515; EC 2.7.11.17]
- 135205212: serine/threonine-protein phosphatase 2B catalytic subunit 2-like isoform X1 [K04348; EC 3.1.3.16]
- 135220565: calcineurin subunit B type 2 isoform X1 [K06268]
- 135222048: protein kinase C, brain isozyme-like isoform X1 [K02677; EC 2.7.11.13]
